MapMan bin: DNA damage response > nucleotide excision repair (NER) > global genome nucleotide excision repair (GG-NER) > UV-damaged DNA-binding protein (UV-DDB) heterodimer > component DDB2
Species: Oryza sativa ssp. japonica
Database: MapMan bin assignment (PLAZA 5.0)
Identifier: 14.6.1.3.2
Parent bin: DNA damage response > nucleotide excision repair (NER) > global genome nucleotide excision repair (GG-NER) > UV-damaged DNA-binding protein (UV-DDB) heterodimer

Genes assigned to this bin (1):
- LOC4325482 (DNA damage-binding protein 2-like)
